A KEGG organism pathway
Organism: Hungateiclostridiaceae bacterium KB18 (Prokaryotes > Bacteria > Clostridia > unclassified Oscillospiraceae)
Genes are placed on KEGG's reference pathway by orthology. The organism may not use every step.

Reactions:
  1-Acyl-sn-glycerol 3-phosphate => Phosphatidate. Phosphatidate + CoA <=> 1-Acyl-sn-glycerol 3-phosphate + Acyl-CoA (R02241, EC 2.3.1.51). Catalysed by 1-acyl-sn-glycerol-3-phosphate acyltransferase: A4V00_08420.
  Glycerol => sn-Glycerol 3-phosphate. ATP + Glycerol <=> ADP + sn-Glycerol 3-phosphate (R00847, EC 2.7.1.30). Catalysed by glycerol kinase: A4V00_15135, A4V00_05950.
  Acyl phosphate + sn-Glycerol 3-phosphate => 1-Acyl-sn-glycerol 3-phosphate. Acyl phosphate + sn-Glycerol 3-phosphate <=> 1-Acyl-sn-glycerol 3-phosphate + Orthophosphate (R12241, EC 2.3.1.275). Catalysed by acyl phosphate:glycerol-3-phosphate acyltransferase: A4V00_04735.
  1,2-Diacyl-sn-glycerol => Phosphatidate. ATP + 1,2-Diacyl-sn-glycerol <=> ADP + Phosphatidate (R02240, EC 2.7.1.107). Catalysed by diacylglycerol kinase (ATP): A4V00_08470.
  1,2-Diacyl-sn-glycerol => 3-D-Glucosyl-1,2-diacylglycerol. UDP-glucose + 1,2-Diacyl-sn-glycerol <=> UDP + 3-D-Glucosyl-1,2-diacylglycerol (R02689, EC 2.4.1.315). Catalysed by processive 1,2-diacylglycerol beta-glucosyltransferase: A4V00_07415.
  3-D-Glucosyl-1,2-diacylglycerol => Diglucosyldiacylglycerol. 3-D-Glucosyl-1,2-diacylglycerol + UDP-glucose <=> Diglucosyldiacylglycerol + UDP (R04377, EC 2.4.1.315). Catalysed by processive 1,2-diacylglycerol beta-glucosyltransferase: A4V00_07415.
  Diglucosyldiacylglycerol => Glycerophosphoglycoglycerolipid. Phosphatidylglycerol + Diglucosyldiacylglycerol <=> 1,2-Diacyl-sn-glycerol + Glycerophosphoglycoglycerolipid (R05081, EC 2.7.8.20). Catalysed by lipoteichoic acid synthase: A4V00_04695.
  Digalactosyl-diacylglycerol => 1,2-Diacyl-3-beta-D-galactosyl-sn-glycerol. Digalactosyl-diacylglycerol + H2O <=> 1,2-Diacyl-3-beta-D-galactosyl-sn-glycerol + D-Galactose (R04470, EC 3.2.1.22). Catalysed by alpha-galactosidase: A4V00_16040; alpha-galactosidase: A4V00_08185, A4V00_06820.
  alpha-Kojibiosyldiacylglycerol => Glycerophosphoglycoglycerolipid. Phosphatidylglycerol + alpha-Kojibiosyldiacylglycerol <=> 1,2-Diacyl-sn-glycerol + Glycerophosphoglycoglycerolipid (R10849, EC 2.7.8.20). Catalysed by lipoteichoic acid synthase: A4V00_04695.
  D-Glycerate => 2-Phospho-D-glycerate. D-Glycerate + ATP <=> 2-Phospho-D-glycerate + ADP (R08572, EC 2.7.1.165). Catalysed by glycerate 2-kinase: A4V00_00995.
  Acyl-[acyl-carrier protein] => Acyl phosphate. Acyl-[acyl-carrier protein] + Orthophosphate <=> Acyl phosphate + Acyl-carrier protein (R12240, EC 2.3.1.274). Catalysed by phosphate acyltransferase: A4V00_13480.

This pathway is Glycerolipid metabolism - Hungateiclostridiaceae bacterium KB18.
KEGG pathway ruk00561
Class: Metabolism > Lipid metabolism
